Glycolysis/gluconeogenesis in Lachnospiraceae nov ERR2230057
Subsystem of AGORA2 Lachnospiraceae nov ERR2230057, a genome-scale metabolic model of Lachnospiraceae nov ERR2230057, version 2.01. It holds 32 reactions and 34 genes.
Reactions are grouped by the subsystem they have in other AGORA2 strains.

- Water + Salicin 6-phosphate => 2-(Hydroxymethyl)phenol + D-Glucose 6-phosphate in the cytoplasm. 6-phospho-beta-glucosidase (EC 3.2.1.86), encoded by ERR2230057.contigs.RAST.CDS.1199.
- D-Glucose 6-phosphate <=> beta-D-glucose 6-phosphate in the cytoplasm. alpha-D-Glucose 6-phosphate ketol-isomerase (EC 5.3.1.9), encoded by ERR2230057.contigs.RAST.CDS.638.
- beta-D-glucose 6-phosphate <=> D-Fructose 6-phosphate in the cytoplasm. beta-D-Glucose 6-phosphate ketol-isomerase (EC 5.3.1.9), encoded by ERR2230057.contigs.RAST.CDS.638.
- ATP + D-Fructose 6-phosphate => ADP + D-Fructose 1,6-bisphosphate + proton in the cytoplasm. Phosphofructokinase (EC 2.7.1.11), encoded by ERR2230057.contigs.RAST.CDS.1822 or ERR2230057.contigs.RAST.CDS.257 or ERR2230057.contigs.RAST.CDS.250 or ERR2230057.contigs.RAST.CDS.217.
- D-Fructose 1,6-bisphosphate <=> Dihydroxyacetone phosphate + Glyceraldehyde 3-phosphate in the cytoplasm. Fructose-Bisphosphate Aldolase (EC 4.1.2.13), encoded by ERR2230057.contigs.RAST.CDS.1805.
- Dihydroxyacetone phosphate <=> Glyceraldehyde 3-phosphate in the cytoplasm. Triose-Phosphate Isomerase (EC 5.3.1.1), encoded by ERR2230057.contigs.RAST.CDS.3253 or ERR2230057.contigs.RAST.CDS.834.
- Glyceraldehyde 3-phosphate + Nicotinamide adenine dinucleotide + hydrogenphosphate <=> 3-Phospho-D-glyceroyl phosphate + proton + Nicotinamide adenine dinucleotide - reduced in the cytoplasm. Glyceraldehyde-3-Phosphate Dehydrogenase (EC 1.2.1.12, 1.2.1.59), encoded by ERR2230057.contigs.RAST.CDS.3255.
- 3-Phospho-D-glyceroyl phosphate + Water => 3-Phospho-D-glycerate + proton + hydrogenphosphate in the cytoplasm. Acylphosphatase (EC 3.6.1.7), encoded by ERR2230057.contigs.RAST.CDS.299.
- 3-Phospho-D-glycerate + ATP <=> 3-Phospho-D-glyceroyl phosphate + ADP in the cytoplasm. Phosphoglycerate Kinase (EC 2.7.2.3), encoded by ERR2230057.contigs.RAST.CDS.3254.
- D-Glycerate 2-phosphate <=> 3-Phospho-D-glycerate in the cytoplasm. Phosphoglycerate Mutase (EC 5.4.2.1, 5.4.2.11, 5.4.2.12), encoded by ERR2230057.contigs.RAST.CDS.3251.
- D-Fructose 1,6-bisphosphate + Water => D-Fructose 6-phosphate + hydrogenphosphate in the cytoplasm. Fructose-Bisphosphatase (EC 3.1.3.11), encoded by ERR2230057.contigs.RAST.CDS.2684.
- D-Glucose 6-phosphate <=> D-Fructose 6-phosphate in the cytoplasm. Glucose-6-Phosphate Isomerase (EC 5.3.1.9), encoded by ERR2230057.contigs.RAST.CDS.638.
- beta D-Glucose 1-phosphate <=> beta-D-glucose 6-phosphate in the cytoplasm. phosphoglucomutase (EC 5.4.2.2), encoded by ERR2230057.contigs.RAST.CDS.1724.
- Water + Salicin 6-phosphate => 2-(Hydroxymethyl)phenol + beta-D-glucose 6-phosphate in the cytoplasm. Salicin 6 phosphate glucohydrolase (EC 3.2.1.86), encoded by ERR2230057.contigs.RAST.CDS.1199.
- Arbutin 6-phosphate + Water => D-Glucose 6-phosphate + Hydroquinone in the cytoplasm. Arbutin 6-phosphate glucohydrolase (EC 3.2.1.86), encoded by ERR2230057.contigs.RAST.CDS.1199.
- Arbutin 6-phosphate + Water => beta-D-glucose 6-phosphate + Hydroquinone in the cytoplasm. Arbutin 6-phosphate glucohydrolase (EC 3.2.1.86), encoded by ERR2230057.contigs.RAST.CDS.1199.
- Ethanol + Nicotinamide adenine dinucleotide <=> Acetaldehyde + proton + Nicotinamide adenine dinucleotide - reduced in the cytoplasm. alcohol dehydrogenase (ethanol) (EC 1.1.1.1, 1.1.1.71), encoded by ERR2230057.contigs.RAST.CDS.528 or ERR2230057.contigs.RAST.CDS.2876.
- Acetaldehyde + Water + Nicotinamide adenine dinucleotide => Acetate + 2 proton + Nicotinamide adenine dinucleotide - reduced in the cytoplasm. Aldehyde Dehydrogenase (Acetaldehyde, NAD) (EC 1.2.1.3, 1.2.1.5), encoded by ERR2230057.contigs.RAST.CDS.1543 or ERR2230057.contigs.RAST.CDS.2875 or ERR2230057.contigs.RAST.CDS.2158.
- 6-Phospho-beta-D-glucosyl-(1,4)-D-glucose + Water => D-Glucose 6-phosphate + D-glucose in the cytoplasm. 6-phospho-beta-glucosidase (EC 3.2.1.86), encoded by ERR2230057.contigs.RAST.CDS.1199.
- beta D-glucose <=> D-glucose in the cytoplasm. aldose 1-epimerase (glucose), reversible (EC 5.1.3.3), encoded by ERR2230057.contigs.RAST.CDS.2154.
- ATP + D-glucose => ADP + D-Glucose 6-phosphate + proton in the cytoplasm. Hexokinase (D-Glucose:ATP) (EC 2.7.1.1, 2.7.1.2), encoded by ERR2230057.contigs.RAST.CDS.1480.
- D-Glycerate 2-phosphate <=> Water + Phosphoenolpyruvate in the cytoplasm. Enolase (EC 4.2.1.11), encoded by ERR2230057.contigs.RAST.CDS.2094.
- ADP + proton + Phosphoenolpyruvate => ATP + Pyruvate in the cytoplasm. Pyruvate Kinase (EC 2.7.1.40), encoded by ERR2230057.contigs.RAST.CDS.3247.
- L-lactate + Nicotinamide adenine dinucleotide <=> proton + Nicotinamide adenine dinucleotide - reduced + Pyruvate in the cytoplasm. L-Lactate Dehydrogenase (EC 1.1.1.27), encoded by ERR2230057.contigs.RAST.CDS.326 or ERR2230057.contigs.RAST.CDS.454.
- ATP + hydrogenphosphate + Pyruvate => AMP + proton + Phosphoenolpyruvate + Diphosphate in the cytoplasm. Pyruvate,phosphate dikinase. (EC 2.7.9.1), encoded by ERR2230057.contigs.RAST.CDS.1561.
- ATP + Water + Pyruvate => AMP + 2 proton + Phosphoenolpyruvate + hydrogenphosphate in the cytoplasm. phosphoenolpyruvate synthase (EC 2.7.9.2), encoded by ERR2230057.contigs.RAST.CDS.441.
- ATP + D-Fructose 1-phosphate => ADP + D-Fructose 1,6-bisphosphate + proton in the cytoplasm. fructose-1-phosphate kinase (EC 2.7.1.56), encoded by ERR2230057.contigs.RAST.CDS.2009 and unknown gene.
- ATP + D-Glucose 1-phosphate + proton => ADP alpha-D-glucoside(2-) + Diphosphate in the cytoplasm. glucose-1-phosphate adenylyltransferase (EC 2.7.7.27), encoded by ERR2230057.contigs.RAST.CDS.1794 and (ERR2230057.contigs.RAST.CDS.695 or ERR2230057.contigs.RAST.CDS.696 or ERR2230057.contigs.RAST.CDS.1793).
- ATP + beta D-glucose => ADP + beta-D-glucose 6-phosphate + proton in the cytoplasm. ATPD-glucose 6-phosphotransferase (EC 2.7.1.1), encoded by ERR2230057.contigs.RAST.CDS.1480.
- dihydrolipoamide + Nicotinamide adenine dinucleotide => proton + lipoamide + Nicotinamide adenine dinucleotide - reduced in the cytoplasm. pyruvate dehydrogenase (dihydrolipoamide dehydrogenase) (EC 1.8.1.4), encoded by ERR2230057.contigs.RAST.CDS.473.
- ATP + D-Tagatose 6-phosphate => ADP + proton + D-Tagatose 1,6-biphosphate in the cytoplasm. Phosphofructokinase (EC 2.7.1.11), encoded by (unknown gene and ERR2230057.contigs.RAST.CDS.2009) or ERR2230057.contigs.RAST.CDS.217 or ERR2230057.contigs.RAST.CDS.257 or ERR2230057.contigs.RAST.CDS.250 or ERR2230057.contigs.RAST.CDS.1822.
- D-Glyceraldehyde + Water + Nicotinamide adenine dinucleotide <=> D-glycerate + 2 proton + Nicotinamide adenine dinucleotide - reduced in the cytoplasm. D-Glyceraldehyde:NAD+ Oxidoreductase Ec:1.2.1.3, encoded by ERR2230057.contigs.RAST.CDS.2158 or ERR2230057.contigs.RAST.CDS.2875 or ERR2230057.contigs.RAST.CDS.1543.